Organism: Lactuca sativa
Source: MapMan bin assignment (PLAZA 5.0)

Genes assigned to this bin (2):
- Lsat_1_v5_gn_1_14320
- Lsat_1_v5_gn_5_21481

MapMan bin: Multi-process regulation > circadian clock system > evening oscillator protein (TOC1)
Identifier: 27.1.3
Parent bin: Multi-process regulation > circadian clock system
